Organism: Dickeya poaceiphila. Proteins placed by automatic annotation (unreviewed entries).

Sub-pathway: GMP from guanine
Step 1 of 1: hypoxanthine phosphoribosyltransferase (EC 2.4.2.8); xanthine phosphoribosyltransferase (EC 2.4.2.22). Genes: gpt (Dpoa569_0003014, A0A5B8IEW5)
  GMP + diphosphate = guanine + 5-phospho-alpha-D-ribose 1-diphosphate [RHEA:25424]
  IMP + diphosphate = hypoxanthine + 5-phospho-alpha-D-ribose 1-diphosphate [RHEA:17973]
  XMP + diphosphate = xanthine + 5-phospho-alpha-D-ribose 1-diphosphate [RHEA:10800]

Pathway: GMP biosynthesis via salvage pathway (purine metabolism) in Dickeya poaceiphila.
